Organism: Polynucleobacter brandtiae. Proteins placed by automatic annotation (unreviewed entries).

Member: enoyl-[acyl-carrier-protein] reductase (NADH) (EC 1.3.1.9). Genes: B0G85_1950 (A0A2M8VIR7)
  a 2,3-saturated acyl-[ACP] + NAD(+) = a (2E)-enoyl-[ACP] + NADH + H(+) [RHEA:10240]
Member: beta-ketoacyl-[acyl-carrier-protein] synthase III (EC 2.3.1.180). Genes: fabH (B0G85_0598, A0A2M8VZE1)
  malonyl-[ACP] + acetyl-CoA + H(+) = 3-oxobutanoyl-[ACP] + CO2 + CoA [RHEA:12080]
Member: 3-oxoacyl-[acyl-carrier-protein] reductase (EC 1.1.1.100). Genes: B0G85_0596 (A0A2M8VZB2)
  a (3R)-hydroxyacyl-[ACP] + NADP(+) = a 3-oxoacyl-[ACP] + NADPH + H(+) [RHEA:17397]
Member: beta-ketoacyl-[acyl-carrier-protein] synthase I (EC 2.3.1.41); beta-ketoacyl-[acyl-carrier-protein] synthase II (EC 2.3.1.179). Genes: B0G85_0594 (A0A2M8VZB9)
  a fatty acyl-[ACP] + malonyl-[ACP] + H(+) = a 3-oxoacyl-[ACP] + holo-[ACP] + CO2 [RHEA:22836]
  (9Z)-hexadecenoyl-[ACP] + malonyl-[ACP] + H(+) = 3-oxo-(11Z)-octadecenoyl-[ACP] + holo-[ACP] + CO2 [RHEA:55040]
Other members. Genes: B0G85_1005 (A0A2M8VRE8), acpP (B0G85_0595, A0A2M8VZB6)

Pathway: fatty acid biosynthesis (lipid metabolism) in Polynucleobacter brandtiae.
